Path2Models BMID000000141600: Aminoacyl-tRNA biosynthesis
Organism: Pyrobaculum aerophilum (strain ATCC 51768 / IM2 / DSM 7523 / JCM 9630 / NBRC 100827)
22 reactions and 25 genes.
The model assigns no subsystems; reactions are grouped by the KEGG pathway of their KEGG reaction, so a group may be only a fragment of its pathway. Arrows are two-way because the pipeline did not curate directions.

reaction | equation | compartment | EC | gene rule | PMID
MNXR55176_i: L-Cysteine:tRNA(Cys) ligase (AMP-forming) | H(+) + ATP + L-cysteine zwitterion + tRNA(Cys) <-> diphosphate(3-) + AMP + L-cysteinyl-tRNA(Cys) | intracellular | 6.1.1.16 | cysS [PAE0821] | -
MNXR48752_i: L-glutamate:tRNA(Glu) ligase (AMP-forming) | ATP + L-glutamate + tRNA(Glu) <-> diphosphate(3-) + AMP + L-glutamyl-tRNA(Glu) | intracellular | 6.1.1.17, 6.1.1.24 | PAE_RS10000 [PAE2969] | -
MNXR59559_i: Glu-tRNA(Gln):L-glutamine amido-ligase(ADP-forming) | H2O + ATP + L-glutamine zwitterion + L-glutamyl-tRNA(Glu) <-> 2 H(+) + ADP + L-glutamate + Gln-tRNA(Gln) + phosphate | intracellular | 6.3.5.7 | gatD [PAE1003] or PAE_RS04965 [PAE1525] or gatE [PAE3222] | -
MNXR36000_i: Asp-tRNA(Asn):L-glutamine amido-ligase (ADP-forming) | H2O + ATP + L-glutamine zwitterion + L-aspartyl-tRNA(Asn) <-> 2 H(+) + ADP + L-glutamate + Asn-tRNA(Asn) + phosphate | intracellular | 6.3.5.6 | PAE_RS04965 [PAE1525] | -
MNXR48605_i: L-Asparagine:tRNA(Asn) ligase (AMP-forming) | H(+) + diphosphate(3-) + AMP + Asn-tRNA(Asn) <-> L-asparagine zwitterion + ATP + tRNA(Asn) | intracellular | 6.1.1.22 | PAE_RS08550 [PAE2557] or asnS [PAE2973] | -
MNXR48610_i: L-Isoleucine:tRNA(Ile) ligase (AMP-forming) | H(+) + diphosphate(3-) + AMP + L-isoleucyl-tRNA(Ile) <-> L-isoleucine zwitterion + ATP + tRNA(Ile) | intracellular | 6.1.1.5 | ileS [PAE1617] | -
MNXR48609_i: L-Histidine:tRNA(His) ligase (AMP-forming) | H(+) + diphosphate(3-) + AMP + L-histidyl-tRNA(His) <-> L-histidine zwitterion + ATP + tRNA(His) | intracellular | 6.1.1.21 | hisS [PAE1553] | -
MNXR48614_i: L-Phenylalanine:tRNA(Ala) ligase (AMP-forming) | H(+) + diphosphate(3-) + AMP + L-phenylalanyl-tRNA(Phe) <-> ATP + tRNA(Phe) + L-phenylalanine | intracellular | 6.1.1.20 | pheS [PAE1441] or pheT [PAE1669] | -
MNXR48603_i: L-Arginine:tRNA(Arg) ligase (AMP-forming) | 2 H(+) + diphosphate(3-) + AMP + Arg-tRNA(Arg) <-> ATP + L-argininium(1+) + tRNA(Arg) | intracellular | 6.1.1.19 | PAE_RS11435 [PAE3343] | -
MNXR48608_i: glycine:tRNA(Gly) ligase (AMP-forming) | H(+) + diphosphate(3-) + AMP + glycyl-tRNA(Gly) <-> glycine + ATP + tRNA(Gly) | intracellular | 6.1.1.14 | glyS [PAE2266] | -
MNXR55086_i: L-Aspartate:tRNA(Asp) ligase (AMP-forming) | ATP + L-aspartate(1-) + tRNA(Asp) <-> diphosphate(3-) + AMP + L-aspartyl-tRNA(Asn) | intracellular | 6.1.1.12, 6.1.1.23 | aspS [PAE0703] | -
MNXR48615_i: L-Serine:tRNA(Ser) ligase (AMP-forming) | H(+) + diphosphate(3-) + AMP + L-seryl-tRNA(Ser) <-> ATP + L-serine + tRNA(Ser) | intracellular | 6.1.1.11 | serS [PAE3158] | -
MNXR60695_i: L-serine:tRNASec ligase (AMP-forming) | H(+) + ATP + L-serine + tRNA(Sec) <-> diphosphate(3-) + AMP + L-seryl-tRNA(Sec) | intracellular | 6.1.1.11 | serS [PAE3158] | -
MNXR48613_i: L-Methionine:tRNAMet ligase (AMP-forming) | H(+) + diphosphate(3-) + AMP + Met-tRNA(Met) <-> ATP + L-methionine zwitterion + tRNA(Met) | intracellular | 6.1.1.10 | metG [PAE2940] | -
MNXR50045_i: L-Valine:tRNAVal ligase (AMP-forming) | H(+) + diphosphate(3-) + AMP + L-valyl-tRNA(Val) <-> L-valine zwitterion + ATP + tRNA(Val) | intracellular | 6.1.1.9 | PAE_RS07635 [PAE2297] | -
MNXR39686_i: L-Alanine:tRNA(Ala) ligase (AMP-forming) | H(+) + diphosphate(3-) + AMP + Ala-tRNA(Ala) <-> ATP + L-alanine zwitterion + tRNA(Ala) | intracellular | 6.1.1.7 | alaS [PAE3565] | -
MNXR55679_i: L-Lysine:tRNALys ligase (AMP-forming) | H(+) + ATP + L-lysinium(1+) + MNXM95609 <-> diphosphate(3-) + AMP + L-lysyl-tRNA(Lys) | intracellular | 6.1.1.6 | PAE_RS06040 [PAE1840] | -
MNXR48611_i: L-Leucine:tRNA(Leu) ligase (AMP-forming) | H(+) + diphosphate(3-) + AMP + Leu-tRNA(Leu) <-> L-leucine zwitterion + ATP + tRNA(Leu) | intracellular | 6.1.1.4 | leuS [PAE1107] | -
MNXR48616_i: L-Threonine:tRNA(Thr) ligase (AMP-forming) | H(+) + diphosphate(3-) + AMP + L-threonyl-tRNA(Thr) <-> L-threonine zwitterion + ATP + tRNA(Thr) | intracellular | 6.1.1.3 | PAE_RS05710 [PAE1748] | -
MNXR48617_i: L-Tryptophan -tRNA(Trp) ligase (AMP-forming) | H(+) + diphosphate(3-) + AMP + L-tryptophyl-tRNA(Trp) <-> ATP + tRNA(Trp) + L-tryptophan zwitterion | intracellular | 6.1.1.2 | PAE_RS10490 [PAE3091] | -
MNXR39679_i: L-Tyrosine:tRNA(Tyr) ligase (AMP-forming) | H(+) + diphosphate(3-) + AMP + L-tyrosyl-tRNA(Tyr) <-> ATP + L-tyrosine zwitterion + tRNA(Tyr) | intracellular | 6.1.1.1 | PAE_RS01875 [PAE0630] or PAE_RS06310 [PAE1931] | -
MNXR39691_i: L-proline:tRNA(Pro) ligase (AMP-forming) | H(+) + diphosphate(3-) + AMP + L-prolyl-tRNA(Pro) <-> L-proline + ATP + tRNA(Pro) | intracellular | 6.1.1.15 | proS [PAE2165] | -

Genes: PAE_RS10000, ileS, PAE_RS08550, asnS, hisS, pheS, pheT, PAE_RS11435, cysS, glyS, aspS, serS, metG, PAE_RS07635, alaS, PAE_RS06040, leuS, PAE_RS05710, PAE_RS10490, PAE_RS01875, PAE_RS06310, proS, gatD, PAE_RS04965, gatE